Organism: Stutzerimonas zhaodongensis. Proteins placed by automatic annotation (unreviewed entries).

Member: S-methyl-5'-thioinosine phosphorylase (EC 2.4.2.44). Genes: EA797_05840 (A0A3M2HX88)
  S-methyl-5'-thioinosine + phosphate = 5-(methylsulfanyl)-alpha-D-ribose 1-phosphate + hypoxanthine [RHEA:30643]

Pathway: purine nucleoside salvage (purine metabolism) in Stutzerimonas zhaodongensis.
